Protein homeostasis > proteolysis > serine-type peptidase activities > chloroplast Clp-type protease complex > chaperone component ClpD
Eragrostis curvula, MapMan bin assignment (PLAZA 5.0)

Identifier: 19.4.2.9.5
Parent bin: Protein homeostasis > proteolysis > serine-type peptidase activities > chloroplast Clp-type protease complex

Genes assigned to this bin (2):
- EJB05_38148
- EJB05_21490
